Glycerolipid metabolism - Thiocystis violascens
KEGG pathway tvi00561
Organism: Thiocystis violascens (Prokaryotes > Bacteria > other Gammaproteobacteria > Thiocystis)
Projected from a reference pathway through KEGG orthologs, so not all of it need apply to this organism.
Class: Metabolism > Lipid metabolism

Reactions
  1-Acyl-sn-glycerol 3-phosphate => Phosphatidate. Phosphatidate + CoA <=> 1-Acyl-sn-glycerol 3-phosphate + Acyl-CoA (R02241, EC 2.3.1.51). Catalysed by 1-acyl-sn-glycerol-3-phosphate acyltransferase: Thivi_2829.
  Acyl phosphate + sn-Glycerol 3-phosphate => 1-Acyl-sn-glycerol 3-phosphate. Acyl phosphate + sn-Glycerol 3-phosphate <=> 1-Acyl-sn-glycerol 3-phosphate + Orthophosphate (R12241, EC 2.3.1.275). Catalysed by acyl phosphate:glycerol-3-phosphate acyltransferase: Thivi_4078.
  1,2-Diacyl-sn-glycerol => Phosphatidate. ATP + 1,2-Diacyl-sn-glycerol <=> ADP + Phosphatidate (R02240, EC 2.7.1.107). Catalysed by diacylglycerol kinase (ATP): Thivi_1843.
  1,2-Diacyl-sn-glycerol => 1,2-Diacyl-3-alpha-D-glucosyl-sn-glycerol. UDP-glucose + 1,2-Diacyl-sn-glycerol <=> UDP + 1,2-Diacyl-3-alpha-D-glucosyl-sn-glycerol (R10850, EC 2.4.1.337). Catalysed by 1,2-diacylglycerol 3-alpha-glucosyltransferase: Thivi_3043.
  D-Glycerate => 2-Phospho-D-glycerate. D-Glycerate + ATP <=> 2-Phospho-D-glycerate + ADP (R08572, EC 2.7.1.165). Catalysed by glycerate 2-kinase: Thivi_1024.
  Acyl-[acyl-carrier protein] => Acyl phosphate. Acyl-[acyl-carrier protein] + Orthophosphate <=> Acyl phosphate + Acyl-carrier protein (R12240, EC 2.3.1.274). Catalysed by phosphate acyltransferase: Thivi_0015.
